A KEGG organism pathway
Organism: Prevotella intermedia (Prokaryotes > Bacteria > Bacteroidota > Prevotella)
The steps and any description are KEGG's general ones. This genome's genes are matched to them by orthology.

Interactions and regulation (reference wiring, genes placed by orthology):
  luxS is linked to R-THMF (relation type not given).

Genes:
  luxS (PIN17_A1913): S-ribosylhomocysteinase LuxS [K07173; EC 4.4.1.21]
  PIN17_A1708: glutamine amidotransferase, class I [K01658; EC 4.1.3.27]
  PIN17_A0626: AMP-binding enzyme [K01897; EC 6.2.1.3]
  PIN17_A1268: AMP-binding enzyme [K01897; EC 6.2.1.3]
  ribD (PIN17_A0657): riboflavin biosynthesis protein RibD [K11752; EC 3.5.4.26, 1.1.1.193]
  PIN17_A1933: efflux transporter, outer membrane factor lipoprotein, NodT family [K18139]
  PIN17_A1665: thiol-activated cytolysin [K11031]
  PIN17_A1792: membrane protein insertase, YidC/Oxa1 family [K03217]
  PIN17_A0699: export membrane protein SecD / protein-export membrane protein SecF multi-domain protein [K12257]
  secE (PIN17_A0959): preprotein translocase, SecE subunit [K03073]
  secG (PIN17_A1304): preprotein translocase, SecG subunit [K03075]
  secY (PIN17_A0997): preprotein translocase, SecY subunit [K03076]
  yajC (PIN17_A1129): preprotein translocase, YajC subunit [K03210]
  PIN17_0241: SecA cross-linking domain protein [K03070; EC 7.4.2.8]
  ftsY (PIN17_0310): signal recognition particle-docking protein FtsY [K03110]
  ffh (PIN17_A1368): signal recognition particle protein [K03106; EC 3.6.5.4]

This pathway is Quorum sensing - Prevotella intermedia.
KEGG pathway pit02024
Class: Cellular Processes > Cellular community - prokaryotes
